Reactions with no subsystem in Haemonchus contortus
Subsystem of L2_c (haecon-GEM), a genome-scale metabolic model of Haemonchus contortus. It holds 2 reactions.

1. MAR15020m
   isocitrate ⇌ succinate + MAM02007m  (mitochondria)

2. Acetate:succinate CoA-transferase
   acetyl-CoA + succinate → acetate + succinyl-CoA  (mitochondria)